L-phenylalanine biosynthesis in Pseudomonas azotoformans

Class: Amino-acid biosynthesis. Proteins placed by automatic annotation (unreviewed entries).

Sub-pathway: phenylpyruvate from prephenate
Step 1 of 1: prephenate dehydratase (EC 4.2.1.51); chorismate mutase (EC 5.4.99.5). Genes: BLL37_05775 (A0A127HYA7)
  prephenate + H(+) = 3-phenylpyruvate + CO2 + H2O [RHEA:21648]
  chorismate = prephenate [RHEA:13897]
